MapMan bin: Protein homeostasis > ubiquitin-proteasome system > ubiquitin-fold protein conjugation > UFM conjugation
Species: Secale cereale
Database: MapMan bin assignment (PLAZA 5.0)
Identifier: 19.2.2.6
Parent bin: Protein homeostasis > ubiquitin-proteasome system > ubiquitin-fold protein conjugation
Child terms with annotated genes: Protein homeostasis > ubiquitin-proteasome system > ubiquitin-fold protein conjugation > UFM conjugation > ubiquitin-fold protein (UFM) (4); Protein homeostasis > ubiquitin-proteasome system > ubiquitin-fold protein conjugation > UFM conjugation > UFM-activating E1 protein (2); Protein homeostasis > ubiquitin-proteasome system > ubiquitin-fold protein conjugation > UFM conjugation > UFM-conjugation E2 protein (2); Protein homeostasis > ubiquitin-proteasome system > ubiquitin-fold protein conjugation > UFM conjugation > UFM-ligase E3 protein (1)

Protein homeostasis > ubiquitin-proteasome system > ubiquitin-fold protein conjugation > UFM conjugation > ubiquitin-fold protein (UFM) (4):
GWHGASIY021387, GWHGASIY023508, GWHGASIY023753, GWHGASIY035178

Protein homeostasis > ubiquitin-proteasome system > ubiquitin-fold protein conjugation > UFM conjugation > UFM-activating E1 protein (2):
GWHGASIY042620, GWHGASIY043134

Protein homeostasis > ubiquitin-proteasome system > ubiquitin-fold protein conjugation > UFM conjugation > UFM-conjugation E2 protein (2):
- GWHGASIY037698
- GWHGASIY037709

Protein homeostasis > ubiquitin-proteasome system > ubiquitin-fold protein conjugation > UFM conjugation > UFM-ligase E3 protein (1):
- GWHGASIY000484
